Organism: Acinetobacter baumannii. Proteins placed by automatic annotation (unreviewed entries).

Member: glucosamine-1-phosphate N-acetyltransferase (EC 2.3.1.157); UDP-N-acetylglucosamine diphosphorylase (EC 2.7.7.23). Genes: glmU (ABUW_0090, A0A0D5YCC7)
  alpha-D-glucosamine 1-phosphate + acetyl-CoA = N-acetyl-alpha-D-glucosamine 1-phosphate + CoA + H(+) [RHEA:13725]
  N-acetyl-alpha-D-glucosamine 1-phosphate + UTP + H(+) = UDP-N-acetyl-alpha-D-glucosamine + diphosphate [RHEA:13509]
Member: UDP-3-O-(3-hydroxymyristoyl)glucosamine N-acyltransferase (EC 2.3.1.191). Genes: lpxD (ABUW_1743, V5VDY4)
  a UDP-3-O-[(3R)-3-hydroxyacyl]-alpha-D-glucosamine + a (3R)-hydroxyacyl-[ACP] = a UDP-2-N,3-O-bis[(3R)-3-hydroxyacyl]-alpha-D-glucosamine + holo-[ACP] + H(+) [RHEA:53836]
Member: lipid-A-disaccharide synthase (EC 2.4.1.182). Genes: lpxB (ABUW_2164, A0A0D5YHY9)
  a lipid X + a UDP-2-N,3-O-bis[(3R)-3-hydroxyacyl]-alpha-D-glucosamine = a lipid A disaccharide + UDP + H(+) [RHEA:67828]

Pathway: LPS lipid A biosynthesis (bacterial outer membrane biogenesis) in Acinetobacter baumannii.
